Clusters of the STRING functional association network
Organism: Eucalyptus grandis

Mostly uncharacterized, incl. Protein of unknown function (DUF1517), and ASXL, HARE-HTH domain: A0A058ZU54, EUGRSUZ_K01369, EUGRSUZ_K01788, A0A059A970, EUGRSUZ_J00020, EUGRSUZ_H00337, EUGRSUZ_H00020, EUGRSUZ_H01378, EUGRSUZ_H03753, EUGRSUZ_H03774, EUGRSUZ_G02771, EUGRSUZ_F02603, A0A059BY98, EUGRSUZ_E00984, EUGRSUZ_D00596, EUGRSUZ_D01222, A0A059CS49, EUGRSUZ_C02387, EUGRSUZ_C04065, EUGRSUZ_B00723, EUGRSUZ_B00564, EUGRSUZ_B01324, EUGRSUZ_A01784, EUGRSUZ_A02247, EUGRSUZ_A02253, EUGRSUZ_A02368
Mostly uncharacterized, incl. Protein of unknown function (DUF1517), and Protein of unknown function DUF1666: EUGRSUZ_K01788, A0A059A970, EUGRSUZ_H01378, EUGRSUZ_H03753, EUGRSUZ_G02771, A0A059BY98, EUGRSUZ_E00984, A0A059CS49, EUGRSUZ_C02387, EUGRSUZ_C04065, EUGRSUZ_B00723, EUGRSUZ_B00564, EUGRSUZ_A02247
Mixed, incl. BTB/POZ domain, and Peptidyl-arginine methylation: EUGRSUZ_K01788, A0A059A970, EUGRSUZ_H03753, A0A059BY98, EUGRSUZ_E00984, EUGRSUZ_B00564
Mostly uncharacterized, incl. ASXL, HARE-HTH domain, and SPOC domain: A0A058ZU54, EUGRSUZ_K01369, EUGRSUZ_J00020, EUGRSUZ_H00337, EUGRSUZ_H00020, EUGRSUZ_H03774, EUGRSUZ_F02603, EUGRSUZ_D00596, EUGRSUZ_D01222, EUGRSUZ_B01324, EUGRSUZ_A02253
Mixed, incl. FMN-binding split barrel, and Calycin: EUGRSUZ_J00020, EUGRSUZ_H00337, EUGRSUZ_H00020, EUGRSUZ_H03774, EUGRSUZ_D01222, EUGRSUZ_A02253
Mixed, incl. Apoptosis inhibitory 5, and Sorting nexin C terminal: EUGRSUZ_L02043, EUGRSUZ_K03384, EUGRSUZ_J00523, EUGRSUZ_G00576, EUGRSUZ_F03028, EUGRSUZ_F03081, EUGRSUZ_E03158, EUGRSUZ_D00557, EUGRSUZ_C03941, EUGRSUZ_B03177
Mixed, incl. Sorting nexin C terminal, and R3H domain: EUGRSUZ_K03384, EUGRSUZ_J00523, EUGRSUZ_F03028, EUGRSUZ_E03158, EUGRSUZ_B03177
Mostly uncharacterized, incl. Coiled-coil domain-containing protein SCD2-like, and Cortical actin cytoskeleton: A0A058ZVB5, A0A058ZXP1, EUGRSUZ_K02199, EUGRSUZ_J00029, EUGRSUZ_J00344, EUGRSUZ_J00708, EUGRSUZ_J01722, EUGRSUZ_I02791, EUGRSUZ_H01516, EUGRSUZ_H04783, EUGRSUZ_G00082, EUGRSUZ_H05027, EUGRSUZ_H05069, EUGRSUZ_G00608, EUGRSUZ_G01963, EUGRSUZ_F02632, A0A059BZ04, A0A059BZE6, EUGRSUZ_E00325, EUGRSUZ_E02763, EUGRSUZ_D01517, EUGRSUZ_C00358, EUGRSUZ_C01935, EUGRSUZ_C01936, EUGRSUZ_C02574, EUGRSUZ_C02573, EUGRSUZ_C03702, EUGRSUZ_B00074, EUGRSUZ_B00711, EUGRSUZ_B03811, EUGRSUZ_A00858, EUGRSUZ_A02971
Mixed, incl. Coiled-coil domain-containing protein SCD2-like, and Cortical actin cytoskeleton: A0A058ZVB5, EUGRSUZ_K02199, EUGRSUZ_J00029, EUGRSUZ_J00344, EUGRSUZ_J00708, EUGRSUZ_J01722, EUGRSUZ_H04783, EUGRSUZ_H05069, EUGRSUZ_G00608, EUGRSUZ_G01963, EUGRSUZ_F02632, A0A059BZ04, A0A059BZE6, EUGRSUZ_E00325, EUGRSUZ_E02763, EUGRSUZ_C01935, EUGRSUZ_C01936, EUGRSUZ_C02574, EUGRSUZ_C02573, EUGRSUZ_C03702, EUGRSUZ_B00074, EUGRSUZ_B00711, EUGRSUZ_B03811, EUGRSUZ_A02971
Mixed, incl. Cortical actin cytoskeleton, and Protein PSK SIMULATOR: A0A058ZVB5, EUGRSUZ_K02199, EUGRSUZ_J00029, EUGRSUZ_J00708, EUGRSUZ_J01722, EUGRSUZ_H05069, EUGRSUZ_G00608, EUGRSUZ_G01963, EUGRSUZ_F02632, A0A059BZE6, EUGRSUZ_E00325, EUGRSUZ_E02763, EUGRSUZ_C01935, EUGRSUZ_C01936, EUGRSUZ_C02574, EUGRSUZ_C02573, EUGRSUZ_C03702
Mixed, incl. Protein PSK SIMULATOR, and Coiled-coil domain-containing protein SCD2-like: EUGRSUZ_K02199, EUGRSUZ_J00708, EUGRSUZ_H05069, EUGRSUZ_G00608, EUGRSUZ_G01963, EUGRSUZ_F02632, A0A059BZE6, EUGRSUZ_E00325, EUGRSUZ_E02763, EUGRSUZ_C01936, EUGRSUZ_C02573, EUGRSUZ_C03702
PLU-1-like protein, and Cortical actin cytoskeleton: EUGRSUZ_J00708, EUGRSUZ_H05069, EUGRSUZ_E02763, EUGRSUZ_C01936, EUGRSUZ_C02573
Mixed, incl. dDENN domain, and Protein localization to cell cortex: EUGRSUZ_J00344, EUGRSUZ_H04783, A0A059BZ04, EUGRSUZ_B00074, EUGRSUZ_B00711, EUGRSUZ_B03811, EUGRSUZ_A02971
Mixed, incl. Dynamin central region, and Mediator of RNA polymerase II transcription subunit 33A/B: EUGRSUZ_I02791, EUGRSUZ_H01516, EUGRSUZ_G00082, EUGRSUZ_H05027, EUGRSUZ_D01517, EUGRSUZ_A00858
Mixed, incl. TMEM192 family, and GTPase-activator protein for Rho-like GTPases: A0A058ZUM6, A0A058ZVU4, EUGRSUZ_K00307, EUGRSUZ_J00090, EUGRSUZ_K03429, EUGRSUZ_J02381, EUGRSUZ_I00037, EUGRSUZ_H04095, EUGRSUZ_H05050, EUGRSUZ_E01154, EUGRSUZ_D00489, EUGRSUZ_C01072, EUGRSUZ_C03328, EUGRSUZ_C03263, EUGRSUZ_B02209, EUGRSUZ_B03084, EUGRSUZ_B03797, EUGRSUZ_B03736, EUGRSUZ_A02702, A0A059DJN5
Mixed, incl. TMEM192 family, and SCAR/WAVE family: EUGRSUZ_J00090, EUGRSUZ_J02381, EUGRSUZ_I00037, EUGRSUZ_H04095, EUGRSUZ_D00489, EUGRSUZ_C03328, EUGRSUZ_C03263, EUGRSUZ_B03084, EUGRSUZ_B03797, EUGRSUZ_A02702, A0A059DJN5
Mixed, incl. TMEM192 family, and Positive regulation of fatty acid metabolic process: EUGRSUZ_J00090, EUGRSUZ_I00037, EUGRSUZ_C03328, EUGRSUZ_B03084, A0A059DJN5
Mixed, incl. Fibronectin type III superfamily, and Early endosome to late endosome transport: EUGRSUZ_K00307, EUGRSUZ_H05050, EUGRSUZ_E01154, EUGRSUZ_C01072, EUGRSUZ_B02209
Mostly uncharacterized, incl. GAT domain, and Hs1pro-1 N-terminus: EUGRSUZ_L00011, EUGRSUZ_K03137, EUGRSUZ_J00236, EUGRSUZ_J01777, EUGRSUZ_J01746, EUGRSUZ_J02536, A0A059AL16, EUGRSUZ_I00545, EUGRSUZ_I01983, EUGRSUZ_H00341, EUGRSUZ_H00682, EUGRSUZ_H02631, A0A059B1Y6, EUGRSUZ_G03040, EUGRSUZ_F01554, EUGRSUZ_F02773, EUGRSUZ_F03171, EUGRSUZ_F03547, EUGRSUZ_F04123, EUGRSUZ_F04281, EUGRSUZ_F04283, EUGRSUZ_E00880, EUGRSUZ_E03533, EUGRSUZ_B03584, EUGRSUZ_A01586, A0A059DG74
Mixed, incl. Hs1pro-1 N-terminus, and Chloroplast accumulation movement: EUGRSUZ_L00011, EUGRSUZ_J00236, EUGRSUZ_J01777, EUGRSUZ_J01746, A0A059AL16, EUGRSUZ_I00545, EUGRSUZ_I01983, EUGRSUZ_H00341, A0A059B1Y6, EUGRSUZ_G03040, EUGRSUZ_F01554, EUGRSUZ_F02773, EUGRSUZ_F03171, EUGRSUZ_F03547, EUGRSUZ_F04123, EUGRSUZ_E00880, EUGRSUZ_E03533, EUGRSUZ_B03584, EUGRSUZ_A01586, A0A059DG74
Mostly uncharacterized, incl. Ca2+ pathway, and Hs1pro-1 N-terminus: EUGRSUZ_L00011, EUGRSUZ_J00236, A0A059AL16, EUGRSUZ_I01983, EUGRSUZ_H00341, A0A059B1Y6, EUGRSUZ_F03171, EUGRSUZ_F04123, EUGRSUZ_E00880, EUGRSUZ_E03533, EUGRSUZ_B03584, A0A059DG74
Mixed, incl. Hs1pro-1 N-terminus, and Calcium sensing receptor, plant: EUGRSUZ_L00011, EUGRSUZ_J00236, A0A059AL16, EUGRSUZ_H00341, A0A059B1Y6, EUGRSUZ_E00880
Mixed, incl. Hs1pro-1 N-terminus, and Ubiquitin-protein ligase E3A/B/C-like: EUGRSUZ_J01777, EUGRSUZ_J01746, EUGRSUZ_I00545, EUGRSUZ_G03040, EUGRSUZ_F01554, EUGRSUZ_F02773, EUGRSUZ_F03547, EUGRSUZ_A01586
Transcription factor TFIIIC complex, and Alpha/beta hydrolase fold: EUGRSUZ_K02035, EUGRSUZ_J02821, EUGRSUZ_I00444, EUGRSUZ_H04750, EUGRSUZ_H04749, EUGRSUZ_B00830, EUGRSUZ_A01040
Mixed, incl. TPMT family, and Plant calmodulin-binding domain: EUGRSUZ_L00810, EUGRSUZ_K01318, EUGRSUZ_J02860, EUGRSUZ_H01440, EUGRSUZ_B00563, EUGRSUZ_B03496
Mixed, incl. HAUS complex, and Mitotic spindle microtubule: EUGRSUZ_K00758, EUGRSUZ_K03478, EUGRSUZ_I02064, EUGRSUZ_H00396, EUGRSUZ_H00730, EUGRSUZ_H04231, EUGRSUZ_F03470, EUGRSUZ_E01755, EUGRSUZ_D02322, EUGRSUZ_C02506, EUGRSUZ_A00412, EUGRSUZ_A00321
HAUS augmin-like complex subunit 1, and Cyclin binding: EUGRSUZ_K03478, EUGRSUZ_H00730, EUGRSUZ_H04231, EUGRSUZ_A00412, EUGRSUZ_A00321
Mixed, incl. APO domain, and Mitochondrial termination factor repeats: EUGRSUZ_I02590, EUGRSUZ_I02591, EUGRSUZ_H01508, EUGRSUZ_F02739, EUGRSUZ_D00977, EUGRSUZ_A02341, EUGRSUZ_A02924
Mixed, incl. Regulation of potassium ion transport, and VASt domain: EUGRSUZ_L00003, EUGRSUZ_K02213, EUGRSUZ_K02967, EUGRSUZ_E00215, EUGRSUZ_B01919
RNA-binding protein 48, and Root UVB sensitive family: EUGRSUZ_L02163, EUGRSUZ_K03598, EUGRSUZ_H01949, EUGRSUZ_D00612, A0A059CQ95
Mixed, incl. FLC EXPRESSOR/FLX-like, and Flowering: EUGRSUZ_L00643, EUGRSUZ_J02870, EUGRSUZ_H00244, EUGRSUZ_H02352, EUGRSUZ_H04064, EUGRSUZ_G00889, EUGRSUZ_G02467, EUGRSUZ_F00622, EUGRSUZ_F02781, EUGRSUZ_F03229, EUGRSUZ_F03631, EUGRSUZ_E00494, EUGRSUZ_E02178, EUGRSUZ_E03255, EUGRSUZ_E04313, EUGRSUZ_C00221, EUGRSUZ_C01015, EUGRSUZ_B02221, EUGRSUZ_A00103
Mixed, incl. FLC EXPRESSOR/FLX-like, and Flowering: EUGRSUZ_H00244, EUGRSUZ_H02352, EUGRSUZ_G02467, EUGRSUZ_F00622, EUGRSUZ_F03229, EUGRSUZ_F03631, EUGRSUZ_E00494, EUGRSUZ_E02178, EUGRSUZ_E03255, EUGRSUZ_E04313, EUGRSUZ_C00221, EUGRSUZ_B02221
Mixed, incl. Flowering, and bub1-bub3 complex: EUGRSUZ_H00244, EUGRSUZ_G02467, EUGRSUZ_F00622, EUGRSUZ_E03255, EUGRSUZ_E04313, EUGRSUZ_C00221
Mixed, incl. Heterochromatin assembly by small RNA, and Regulation of seed growth: EUGRSUZ_L00643, EUGRSUZ_J02870, EUGRSUZ_H04064, EUGRSUZ_G00889, EUGRSUZ_C01015, EUGRSUZ_A00103
DYW domain, and Glucan endo-1,3-beta-D-glucosidase activity: EUGRSUZ_L01955, EUGRSUZ_K02149, EUGRSUZ_K03486, EUGRSUZ_J01882, EUGRSUZ_J03182, EUGRSUZ_G00458, EUGRSUZ_D02363, EUGRSUZ_B02659
Glycerolipid metabolism: EUGRSUZ_K00904, EUGRSUZ_K01586, EUGRSUZ_K02507, EUGRSUZ_J00412, EUGRSUZ_J00779, EUGRSUZ_J01522, EUGRSUZ_J01523, EUGRSUZ_J02265, EUGRSUZ_J02570, EUGRSUZ_J02571, EUGRSUZ_J02832, EUGRSUZ_I00088, EUGRSUZ_I00041, EUGRSUZ_H03262, EUGRSUZ_H04131, A0A059B6B3, A0A059BB38, EUGRSUZ_G02233, EUGRSUZ_G03271, EUGRSUZ_F00236, EUGRSUZ_F00768, EUGRSUZ_F03464, EUGRSUZ_E00532, EUGRSUZ_C00196, EUGRSUZ_C00320, EUGRSUZ_C00495, EUGRSUZ_C00841, EUGRSUZ_C02495, EUGRSUZ_C03419, EUGRSUZ_B00575, EUGRSUZ_B00841, EUGRSUZ_B02855, EUGRSUZ_B02856, EUGRSUZ_A01214, EUGRSUZ_A02287, EUGRSUZ_A02311, EUGRSUZ_A02397
Lysophospholipid acyltransferase activity, and Phosphatidate phosphatase activity: EUGRSUZ_K01586, EUGRSUZ_J00779, EUGRSUZ_J01522, EUGRSUZ_J02265, EUGRSUZ_I00041, EUGRSUZ_H03262, A0A059B6B3, A0A059BB38, EUGRSUZ_G02233, EUGRSUZ_G03271, EUGRSUZ_F00236, EUGRSUZ_F00768, EUGRSUZ_F03464, EUGRSUZ_E00532, EUGRSUZ_C02495, EUGRSUZ_B02855, EUGRSUZ_B02856, EUGRSUZ_A01214, EUGRSUZ_A02287, EUGRSUZ_A02311, EUGRSUZ_A02397
Lysophospholipid acyltransferase activity, and NAD-dependent glycerol-3-phosphate dehydrogenase N-terminus: EUGRSUZ_K01586, EUGRSUZ_J00779, EUGRSUZ_J01522, EUGRSUZ_J02265, A0A059BB38, EUGRSUZ_G02233, EUGRSUZ_G03271, EUGRSUZ_F00236, EUGRSUZ_F00768, EUGRSUZ_F03464, EUGRSUZ_E00532, EUGRSUZ_C02495, EUGRSUZ_A01214, EUGRSUZ_A02287, EUGRSUZ_A02311, EUGRSUZ_A02397
1-acylglycerol-3-phosphate O-acyltransferase activity, and LIPIN family: EUGRSUZ_K01586, EUGRSUZ_J00779, A0A059BB38, EUGRSUZ_F00236, EUGRSUZ_F00768, EUGRSUZ_F03464, EUGRSUZ_E00532, EUGRSUZ_C02495, EUGRSUZ_A01214, EUGRSUZ_A02287, EUGRSUZ_A02397
1-acyl-sn-glycerol-3-phosphate acyltransferase, and Membrane bound O-acyl transferase, MBOAT: A0A059BB38, EUGRSUZ_F03464, EUGRSUZ_E00532, EUGRSUZ_C02495, EUGRSUZ_A02397
